# Cell cycle organisation > organelle division > mitochondrion and peroxisome division > mitochondrial fission factor (NETWORK/ELM1)

Organism: Medicago truncatula
Source: MapMan bin assignment (PLAZA 5.0)

Genes assigned to this bin (2):
- Medtr4g052540
- Medtr7g105230

Identifier: 13.6.2.4
Parent bin: Cell cycle organisation > organelle division > mitochondrion and peroxisome division
